Organism: Tyrannus savana. Proteins placed by automatic annotation (unreviewed entries).

Sub-pathway: CTP from cytidine
Step 1 of 3: uridine/cytidine kinase (EC 2.7.1.48). Genes: Uck1 (TYRSAV_R03716, A0A7L0X5I3), Uck2 (TYRSAV_R00233, A0A7L0XLF3), Uckl1_0 (TYRSAV_R13882, A0A7L0XV56), Uckl1_1 (TYRSAV_R13833, A0A7L0Y139)
  uridine + ATP = UMP + ADP + H(+) [RHEA:16825]
  cytidine + ATP = CMP + ADP + H(+) [RHEA:24674]

Pathway: CTP biosynthesis via salvage pathway (pyrimidine metabolism) in Tyrannus savana.
